Formaldehyde degradation in Colletotrichum fructicola Nara gc5

Class: One-carbon metabolism. Proteins placed by automatic annotation (unreviewed entries).

Sub-pathway: formate from formaldehyde (glutathione route)
Step 1 of 3: S-(hydroxymethyl)glutathione synthase (EC 4.4.1.22). Genes: CGGC5_v012928 (L2FV88)
  S-(hydroxymethyl)glutathione = glutathione + formaldehyde [RHEA:22488]
